# CLEC7A
Organism: Homo sapiens
Modification: phosphorylation
Evidence: text mining, prediction, high-throughput screens or automatic expansion of pathway diagrams; not curated as such by hand; the effect may be indirect
Protein name: C-type lectin domain family 7 member A

Proteins and sites reported downstream:
1. LRRK2: Ser935 [REACH; PMID 22723946]
2. RELA: Ser276 [REACH; PMID 19521399]